Organism: Oryza sativa ssp. indica
Source: MapMan bin assignment (PLAZA 5.0)

Genes assigned to this bin (1):
- OsR498G1221023300.01

MapMan bin: RNA processing > RNA modification > acetylation > tRNA/rRNA cytidine acetyltransferase
Identifier: 16.5.9.1
Parent bin: RNA processing > RNA modification > acetylation
